A KEGG organism pathway
Organism: Pollicipes pollicipes (gooseneck barnacle) (Eukaryotes > Animals > other Arthropods > Crustaceans)
Derived from the reference map by orthology, which does not show that the pathway is active here.

Interactions and regulation (reference wiring, genes placed by orthology)
Key: -> activation, -| inhibition, => induced expression, =| repressed expression, --- binding, -+- dissociation, ..> indirect effect, -/- lost interaction, ... state change.
nSyb -> 119095578 [STX1B_2_3]
119095554 [SEC22]/119095569 [SEC22] -> the complex of Sec20 + Syx18/119101857 [STX18]

Genes
119095578: syntaxin 1B/2/3 [K08486]
119107008: syntaxin-5-like isoform X1 [K08490]
Syx18 (119101218): syntaxin-18-like isoform X1 [K08492]
119101857: syntaxin-18-like [K08492]
Gos28 (119099152): Golgi SNAP receptor complex member 1 [K08495]
Sec20 (119109095): protein transport protein SEC20 [K08497]
119100207: syntaxin 6 [K08498]
Vamp7 (119107785): vesicle-associated membrane protein 7 [K08515]
119095535: synaptobrevin homolog YKT6-like [K08516]
119095554: vesicle-trafficking protein SEC22b-B-like [K08517]
119095569: vesicle-trafficking protein SEC22b-B-like [K08517]
nSyb (119109311): vesicle-associated membrane protein 2 [K13504]

Name of this pathway: SNARE interactions in vesicular transport - Pollicipes pollicipes (gooseneck barnacle)
KEGG pathway ppoi04130
Class: Genetic Information Processing > Folding, sorting and degradation
